Peroxisomal fatty acid beta-oxidation in Dothistroma septosporum NZE10

Class: Lipid metabolism. Proteins placed by automatic annotation (unreviewed entries).

Member: acyl-CoA oxidase (EC 1.3.3.6). Genes: DOTSEDRAFT_44640 (N1PPQ9), DOTSEDRAFT_67648 (N1PZ26)
  a 2,3-saturated acyl-CoA + O2 = a (2E)-enoyl-CoA + H2O2 [RHEA:38959]
